Pathway: Teichoic acid biosynthesis - Candidatus Methylomirabilis oxygeniifera
KEGG pathway mox00552
Organism: Candidatus Methylomirabilis oxygeniifera (Prokaryotes > Bacteria > Bacteria incertae sedis > Methylomirabilis)
Derived from the reference map by orthology, which does not show that the pathway is active here.
Class: Metabolism > Glycan biosynthesis and metabolism

Teichoic acids (TAs) are a class of cell surface glycopolymers found in the cell wall of Gram-positive bacteria. They are anionic polymers consisting of glycerol phosphate (GroP) or ribitol phosphate (RboP) repeat units linked by phosphodiester bonds. There are two types of teichoic acids: wall teichoic acid (WTA), which is attached to peptidoglycan by a disaccharide linkage unit, and lipoteichoic acid (LTA), which is attached to the plasma membrane by the Glc-DAG anchor. The repat units of both WTA and LTA may further be modified by glycosyl residues and/or D-alanine esters, generating structural variations.

Reactions
* UDP-D-glucose + 1,2-Diacyl-sn-glycerol => alpha-Glc-DAG. UDP-D-glucose + 1,2-Diacyl-sn-glycerol <=> UDP + alpha-Glc-DAG (R12902, EC 2.4.1.337). Catalysed by 1,2-diacylglycerol 3-alpha-glucosyltransferase: DAMO_2999.

Compounds on the reference map, across all species
UDP-N-acetyl-alpha-D-glucosamine; Choline; D-Alanine; CDP-choline; Phosphatidylglycerol; CDP-glycerol; Choline phosphate; 1,2-Diacyl-sn-glycerol; CDP-ribitol; di-trans,poly-cis-Undecaprenyl diphosphate; UDP-2-acetamido-4-dehydro-2,6-dideoxyglucose; di-trans,poly-cis-Undecaprenyl phosphate; N-Acetyl-beta-D-mannosaminyl-(1->4)-N-acetyl-alpha-D-glucosaminyl-diphospho-ditrans,octacis-undecaprenol; UDP-D-glucose; UDP-D-galactose; UDP-N-acetyl-D-glucosamine; UDP-N-acetyl-D-galactosamine; UDP-N-acetyl-D-mannosamine; beta-GlcNAc-P-undecaprenol; N-Acetyl-alpha-D-glucosaminyl-diphospho-ditrans,octacis-undecaprenol; 4-O-[(2R)-1-Glycerophospho]-N-acetyl-beta-D-mannosaminyl-(1->4)-N-acetyl-alpha-D-glucosaminyl-diphospho-ditrans,octacis-undecaprenol; PolyGroP-WTA; alpha-Glycosylated WTA; Und-PP-GlcNAc-ManNAc-GroP-RboP; PolyRboP-WTA; beta-Glycosylated WTA; (Ala)1 (Glc)1 (GlcNAc)1 (Gro)1 (ManNAc)1 (Rib-ol)2 (*)1 (P)3 (PP-Und)1; (GlcNAc)1 (Gro)2 (ManNAc)1 (P)2 (PP-Und)1; (GlcNAc)1 (Gro)2 (ManNAc)1 (Rib-ol)1 (*)1 (P)3 (PP-Und)1; alpha-O-GlcNAcylated WTA; (Ala)1 (GlcNAc)2 (Gro)2 (ManNAc)1 (Rib-ol)1 (*)1 (P)3 (PP-Und)1; beta-O-GlcNAcylated WTA; (Ala)1 (GlcNAc)2 (Gro)2 (ManNAc)1 (Rib-ol)1 (*)1 (P)3 (PP-Und)1; (GlcNAc)2 (Gro)2 (ManNAc)1 (Rib-ol)1 (*)1 (P)3 (PP-Und)1; (Ala)1 (GlcNAc)2 (Gro)2 (ManNAc)1 (Rib-ol)1 (*)1 (P)3 (PP-Und)1; (Ala)1 (Glc)1 (GlcNAc)1 (Gro)2 (ManNAc)1 (*)1 (P)2 (PP-Und)1; beta-Glc-DAG; Glc2-DAG; GroP-Glc2DAG; Polyglycerolphosphate lipoteichoic acid; (DAG)1 (Glc)2 (GlcNAc)1 (Gro)2 (*)1 (P)2; (Ala)1 (DAG)1 (Glc)2 (GlcNAc)1 (Gro)2 (*)1 (P)2; alpha-Glc-DAG; GalGlc-DAG; GroP-Gal-Glc-DAG; Polyglycerolphosphate lipoteichoic acid; Und-P-Gal; (DAG)1 (Gal)2 (Glc)1 (Gro)2 (*)1 (P)2; (Ala)1 (DAG)1 (Gal)2 (Glc)1 (Gro)2 (*)1 (P)2; UDP-AATGal; (FucNAc4N)1 (PP-Und)1; (FucNAc4N)1 (Glc)1 (PP-Und)1; (FucNAc4N)1 (Glc)1 (Rib-ol)1 (P)1 (PP-Und)1; (FucNAc4N)1 (GalNAc)1 (Glc)1 (Rib-ol)1 (P)1 (PP-Und)1; (FucNAc4N)1 (GalNAc)2 (Glc)1 (Rib-ol)1 (P)1 (PP-Und)1; (Cho)1 (FucNAc4N)1 (GalNAc)2 (Glc)1 (Rib-ol)1 (P)2 (PP-Und)1; (Cho)2 (FucNAc4N)1 (GalNAc)2 (Glc)1 (Rib-ol)1 (P)3 (PP-Und)1; (Cho)4 (FucNAc4N)2 (GalNAc)4 (Glc)2 (Rib-ol)2 (*)1 (P)6 (PP-Und)1; (Cho)4 (DAG)1 (FucNAc4N)2 (GalNAc)4 (Glc)3 (Rib-ol)2 (*)1 (P)6

Related pathways
* Glycerolipid metabolism; Terpenoid backbone biosynthesis
